CTP biosynthesis via salvage pathway in Cellulosilyticum lentocellum DSM 5427

Class: Pyrimidine metabolism. Proteins placed by automatic annotation (unreviewed entries).

Sub-pathway: CTP from cytidine
Step 1 of 3: uridine/cytidine kinase (EC 2.7.1.48). Genes: udk (Clole_1642, F2JLH6)
  uridine + ATP = UMP + ADP + H(+) [RHEA:16825]
  cytidine + ATP = CMP + ADP + H(+) [RHEA:24674]
